# Homologous recombination - Desulfocurvibacter africanus subsp. africanus
KEGG pathway daf03440
Organism: Desulfocurvibacter africanus subsp. africanus (Prokaryotes > Bacteria > Thermodesulfobacteriota > Desulfocurvibacter)
The steps and any description are KEGG's general ones. This genome's genes are matched to them by orthology.
Only part of this genome's gene assignments is listed here.
Class: Genetic Information Processing > Replication and repair

Genes:
  Desaf_3751: Polyribonucleotide nucleotidyltransferase [K00962; EC 2.7.7.8]
  Desaf_3101: DNA primase [K02316; EC 2.7.7.101]
  Desaf_2394: DNA polymerase III, alpha subunit [K02337; EC 2.7.7.7]
  Desaf_2337: DNA polymerase III delta [K02340; EC 2.7.7.7]
  Desaf_0404: DNA polymerase III, delta prime subunit, putative [K02341; EC 2.7.7.7]
  Desaf_2673: single-strand binding protein [K03111]
  Desaf_2786: helicase, RecD/TraA family [K03581; EC 3.1.11.5]
  Desaf_0209: ATP-dependent DNA helicase RecQ [K03654; EC 5.6.2.4]
  Desaf_3279: primosomal protein N [K04066; EC 5.6.2.4]
